Organism: Schrenkiella parvula
Source: MapMan bin assignment (PLAZA 5.0)

Protein kinase (1):
Sp5g23940

Protein kinase (1):
Sp6g41170

Phosphatase (1):
Sp7g25770

Phosphatase (1):
Sp4g12770

MapMan bin: Photosynthesis > photophosphorylation > photosystem II > photosynthetic acclimation > regulatory phosphorylation
Identifier: 1.1.1.5.1
Parent bin: Photosynthesis > photophosphorylation > photosystem II > photosynthetic acclimation
Child terms with annotated genes: Photosynthesis > photophosphorylation > photosystem II > photosynthetic acclimation > regulatory phosphorylation > protein kinase (STN7) (1); Photosynthesis > photophosphorylation > photosystem II > photosynthetic acclimation > regulatory phosphorylation > protein kinase (STN8) (1); Photosynthesis > photophosphorylation > photosystem II > photosynthetic acclimation > regulatory phosphorylation > phosphatase (PPH1/TAP38) (1); Photosynthesis > photophosphorylation > photosystem II > photosynthetic acclimation > regulatory phosphorylation > phosphatase (PBCP) (1)
